Organism: Vibrio thalassae. Proteins placed by automatic annotation (unreviewed entries).

Sub-pathway: protein N(6)-(lipoyl)lysine from octanoyl-[acyl-carrier-protein]
Step 1 of 2: lipoyl(octanoyl) transferase (EC 2.3.1.181). Genes: lipB (VTH8203_00972, A0A240EFS1)
  octanoyl-[ACP] + L-lysyl-[protein] = N(6)-octanoyl-L-lysyl-[protein] + holo-[ACP] + H(+) [RHEA:17665]
Step 2 of 2: lipoyl synthase (EC 2.8.1.8). Genes: lipA (VTH8203_00973, A0A240EFA9)
  [[Fe-S] cluster scaffold protein carrying a second [4Fe-4S](2+) cluster] + N(6)-octanoyl-L-lysyl-[protein] + 2 oxidized [2Fe-2S]-[ferredoxin] + 2 S-adenosyl-L-methionine + 4 H(+) = [[Fe-S] cluster scaffold protein] + N(6)-[(R)-dihydrolipoyl]-L-lysyl-[protein] + 4 Fe(3+) + 2 hydrogen sulfide + 2 5'-deoxyadenosine + 2 L-methionine + 2 reduced [2Fe-2S]-[ferredoxin] [RHEA:16585]

Pathway: protein lipoylation via endogenous pathway (protein modification) in Vibrio thalassae.
